Lysine biosynthesis in Bacteroides dorei (metagenomic species pangenome msp_0035)
Subsystem of Gut microbiome atlas model msp_0035, a genome-scale metabolic model of Bacteroides dorei (metagenomic species pangenome msp_0035). It holds 15 reactions.
The model file names no subsystems; reactions are grouped by the subsystem or pathway that their identifiers have in BiGG, VMH, KEGG or MetaCyc, so a group may be only a fragment of its pathway.

1. L-2-Aminoadipate:2-oxoglutarate aminotransferase, EC 2.6.1.39
   2-Oxoglutarate + L-2-Aminoadipate <=> L-Glutamate + 2-Oxoadipate  (cytosol)

2. Acetyl-L,L-diaminopimelate aminotransferase, EC 2.6.1.-
   2-Oxoglutarate + N-acetyl-LL-2,6-diaminopimelate <=> L-Glutamate + L-2-Acetamido-6-oxopimelate  (cytosol)

3. N-Succinyl-L-2,6-diaminoheptanedioate:2-ocoglytarate, EC 2.6.1.17
   2-Oxoglutarate + N-Succinyl-L-2,6-diaminopimelate <=> L-Glutamate + N-Succinyl-L-2-amino-6-oxopimelate  (cytosol)

4. Acetyl-CoA:L-2,3,4,5-tetrahydrodipicolinate N2-acetyltransferase, EC 2.3.1.89
   H2O + Acetyl-CoA + tetrahydrodipicolinate <=> CoA + L-2-Acetamido-6-oxopimelate  (cytosol)

5. N6-Acetyl-LL-2,6-diaminoheptanedioate amidohydrolase, EC 3.5.1.47
   H2O + N-acetyl-LL-2,6-diaminopimelate => Acetate + LL-2,6-Diaminopimelate  (cytosol)

6. N-Succinyl-LL-2,6-diaminoheptanedioate amidohydrolase, EC 3.5.1.18
   H2O + N-Succinyl-L-2,6-diaminopimelate <=> Succinate + LL-2,6-Diaminopimelate  (cytosol)

7. LL-2,6-Diaminoheptanedioate 2-epimerase, EC 5.1.1.7
   LL-2,6-Diaminopimelate <=> meso-2,6-Diaminopimelate  (cytosol)

8. meso-2,6-Diaminoheptanedioate carboxy-lyase, EC 4.1.1.20
   H+ + meso-2,6-Diaminopimelate => CO2 + L-Lysine  (cytosol)

9. N6-(L-1,3-Dicarboxypropyl)-L-lysine:NAD+ oxidoreductase, EC 1.5.1.7
   NADH + 2-Oxoglutarate + L-Lysine + H+ => H2O + NAD + Saccharopine  (cytosol)

10. meso-2,6-diaminoheptanedioate:NADP+ oxidoreductase (deaminating), EC 1.4.1.16
   H2O + NADP + meso-2,6-Diaminopimelate <=> NADPH + NH3 + H+ + L-2-Amino-6-oxopimelate  (cytosol)

11. UDP-N-acetylmuramoyl-L-alanyl-D-glutamate:meso-2,6-, EC 6.3.2.13
   ATP + meso-2,6-Diaminopimelate + UDP-N-acetylmuramoyl-L-alanyl-D-glutamate => ADP + Phosphate + H+ + UDP-N-acetylmuramoyl-L-alanyl-D-gamma-glutamyl-meso-2-6-diaminopimelate  (cytosol)

12. UDP-N-acetylmuramoyl-L-alanyl-D-glutamyl-meso-2,6-, EC 6.3.2.10, 6.3.2.15
   ATP + Ala-Ala + UDP-N-acetylmuramoyl-L-alanyl-D-gamma-glutamyl-meso-2-6-diaminopimelate => ADP + Phosphate + H+ + UDP-N-acetylmuramoyl-L-alanyl-D-glutamyl-6-carboxy-L-lysyl-D-alanyl- D-alanine  (cytosol)

13. LL-2,6-diaminoheptanedioate:2-oxoglutarate aminotransferase, EC 2.6.1.83
   2-Oxoglutarate + LL-2,6-Diaminopimelate => H2O + L-Glutamate + H+ + tetrahydrodipicolinate  (cytosol)

14. 2,3,4,5-Tetrahydrodipicolinate:NAD+ oxidoreductase, EC 1.3.1.26
   NAD + tetrahydrodipicolinate <=> NADH + H+ + Dihydrodipicolinate  (cytosol)

15. 2,3,4,5-Tetrahydrodipicolinate:NADP+ oxidoreductase, EC 1.3.1.26
   NADP + tetrahydrodipicolinate <=> NADPH + H+ + Dihydrodipicolinate  (cytosol)